Pathway: Ribosome - Elizabethkingia sp. 2-6
KEGG pathway elz03010
Organism: Elizabethkingia sp. 2-6 (Prokaryotes > Bacteria > Bacteroidota > Elizabethkingia)
Projected from a reference pathway through KEGG orthologs, so not all of it need apply to this organism.
Class: Genetic Information Processing > Translation

Genes:
FCS00_18370: 30S ribosomal protein S1 [K02945]
rpsB (FCS00_09460): 30S ribosomal protein S2 [K02967]
rpsC (FCS00_12560): 30S ribosomal protein S3 [K02982]
rpsD (FCS00_12655): 30S ribosomal protein S4 [K02986]
FCS00_12615: 30S ribosomal protein S5 [K02988]
FCS00_18810: 30S ribosomal protein S6 [K02990]
rpsG (FCS00_12450): 30S ribosomal protein S7 [K02992]
rpsH (FCS00_12600): 30S ribosomal protein S8 [K02994]
rpsI (FCS00_09465): 30S ribosomal protein S9 [K02996]
rpsJ (FCS00_12460): 30S ribosomal protein S10 [K02946]
rpsK (FCS00_12650): 30S ribosomal protein S11 [K02948]
FCS00_12445: 30S ribosomal protein S12 [K02950]
rpsM (FCS00_12645): 30S ribosomal protein S13 [K02952]
rpsN (FCS00_12595): 30S ribosomal protein S14 [K02954]
rpsO (FCS00_16680): 30S ribosomal protein S15 [K02956]
FCS00_14330: 30S ribosomal protein S16 [K02959]
rpsQ (FCS00_12575): 30S ribosomal protein S17 [K02961]
rpsR (FCS00_18805): 30S ribosomal protein S18 [K02963]
rpsS (FCS00_12550): 30S ribosomal protein S19 [K02965]
FCS00_12325: 30S ribosomal protein S20 [K02968]
FCS00_08940: 30S ribosomal protein S21 [K02970]
FCS00_08865: 50S ribosomal protein L1 [K02863]
rplB (FCS00_12545): 50S ribosomal protein L2 [K02886]
FCS00_12530: 50S ribosomal protein L3 [K02906]
rplD (FCS00_12535): 50S ribosomal protein L4 [K02926]
rplE (FCS00_12590): 50S ribosomal protein L5 [K02931]
FCS00_12605: 50S ribosomal protein L6 [K02933]
FCS00_08855: 50S ribosomal protein L7/L12 [K02935]
FCS00_18800: 50S ribosomal protein L9 [K02939]
FCS00_08860: 50S ribosomal protein L10 [K02864]
rplK (FCS00_08870): 50S ribosomal protein L11 [K02867]
rplM (FCS00_09470): 50S ribosomal protein L13 [K02871]
rplN (FCS00_12580): 50S ribosomal protein L14 [K02874]
FCS00_12625: 50S ribosomal protein L15 [K02876]
rplP (FCS00_12565): 50S ribosomal protein L16 [K02878]
FCS00_12665: 50S ribosomal protein L17 [K02879]
FCS00_12610: 50S ribosomal protein L18 [K02881]
FCS00_18415: 50S ribosomal protein L19 [K02884]
rplT (FCS00_18260): 50S ribosomal protein L20 [K02887]
rplU (FCS00_10440): 50S ribosomal protein L21 [K02888]
FCS00_12555: 50S ribosomal protein L22 [K02890]
FCS00_12540: 50S ribosomal protein L23 [K02892]
FCS00_12585: 50S ribosomal protein L24 [K02895]
FCS00_11215: 50S ribosomal protein L25/general stress protein Ctc [K02897]
FCS00_10435: 50S ribosomal protein L27 [K02899]
FCS00_08670: 50S ribosomal protein L28 [K02902]
FCS00_12570: 50S ribosomal protein L29 [K02904]
rpmD (FCS00_12620): 50S ribosomal protein L30 [K02907]
FCS00_09595: type B 50S ribosomal protein L31 [K02909]
rpmF (FCS00_09370): 50S ribosomal protein L32 [K02911]
rpmG (FCS00_08665): 50S ribosomal protein L33 [K02913]
FCS00_09335: 50S ribosomal protein L34 [K02914]
rpmI (FCS00_18265): 50S ribosomal protein L35 [K02916]
FCS00_12640: 50S ribosomal protein L36 [K02919]
FCS00_18840: 16S ribosomal RNA [K01977]
FCS00_09685: 16S ribosomal RNA [K01977]
FCS00_13050: 16S ribosomal RNA [K01977]
FCS00_13025: 16S ribosomal RNA [K01977]
FCS00_14125: 16S ribosomal RNA [K01977]
FCS00_13065: 23S ribosomal RNA [K01980]
FCS00_18855: 23S ribosomal RNA [K01980]
FCS00_13040: 23S ribosomal RNA [K01980]
FCS00_09670: 23S ribosomal RNA [K01980]
FCS00_14140: 23S ribosomal RNA [K01980]
rrf (FCS00_09665): 5S ribosomal RNA [K01985]
rrf (FCS00_13045): 5S ribosomal RNA [K01985]
rrf (FCS00_18860): 5S ribosomal RNA [K01985]
rrf (FCS00_13070): 5S ribosomal RNA [K01985]
rrf (FCS00_14145): 5S ribosomal RNA [K01985]
